Phosphotransferase system (PTS) - Heyndrickxia oleronia
KEGG pathway bou02060
Organism: Heyndrickxia oleronia (Prokaryotes > Bacteria > Bacilli > Heyndrickxia)
The steps and any description are KEGG's general ones. This genome's genes are matched to them by orthology.
Class: Environmental Information Processing > Membrane transport

[Interactions and regulation (reference wiring, genes placed by orthology)]
ptsP activates I5818_16855 [ptsH] by phosphorylation.
I5818_16855 [ptsH] activates I5818_04885 [crr]/I5818_05130 [crr]/I5818_22785 [crr], I5818_02430 [nagE]/I5818_22775 [nagE], the complex of malX/I5818_04875 [malX]/I5818_05125 [malX] + I5818_04885 [crr]/I5818_05130 [crr]/I5818_22785 [crr], I5818_25000 [scrA], the complex of treP + I5818_04885 [crr]/I5818_05130 [crr]/I5818_22785 [crr], the complex of celB group (celB, I5818_05250 [celB], I5818_20045 [celB], I5818_22195 [celB]) + I5818_05245 [celA] group (I5818_05245 [celA], I5818_13780 [celA], I5818_13790 [celA], I5818_20055 [celA], I5818_22200 [celA]) + I5818_05260 [celC] group (I5818_05260 [celC], I5818_13785 [celC], I5818_20050 [celC], I5818_22190 [celC]), I5818_20025 [cmtB]/I5818_22695 [mtlA], the complex of agaV + I5818_05170 [agaE] + I5818_05165 [agaW] + I5818_05150 [agaF], I5818_05150 [agaF], the complex of I5818_03790 [gatB] + I5818_03795 [gatC] + I5818_03785 [gatA], the complex of I5818_03855 [ulaA]/I5818_04715 [ulaA] + I5818_03865 [ulaC]/I5818_04705 [ulaC] + I5818_03860 [ulaB]/I5818_04710 [ulaB], the complex of I5818_22645 [gfrD] + I5818_22650 [gfrC] + I5818_22655 [gfrB] + I5818_22660 [gfrA], I5818_23850 [ptsG] and I5818_25505 [manP] by phosphorylation.
I5818_04885 [crr]/I5818_05130 [crr]/I5818_22785 [crr] is linked to D-Glucose 6-phosphate (relation type not given).
I5818_23850 [ptsG] is linked to D-Glucose 6-phosphate (relation type not given).
I5818_02430 [nagE]/I5818_22775 [nagE] is linked to N-Acetyl-D-glucosamine 6-phosphate (relation type not given).
The complex of malX/I5818_04875 [malX]/I5818_05125 [malX] + I5818_04885 [crr]/I5818_05130 [crr]/I5818_22785 [crr] is linked to Maltose 6'-phosphate/D-Glucose 6-phosphate (relation type not given).
The complex of I5818_22645 [gfrD] + I5818_22650 [gfrC] + I5818_22655 [gfrB] + I5818_22660 [gfrA] is linked to Fructoselysine 6-phosphate/Glucoselysine-6-phosphate (relation type not given).
I5818_25000 [scrA] is linked to Sucrose 6-phosphate (relation type not given).
I5818_04885 [crr]/I5818_05130 [crr]/I5818_22785 [crr] is linked to Arbutin 6-phosphate/Salicin 6-phosphate/6-Phospho-beta-D-glucosyl-(1,4)-D-glucose (relation type not given).
I5818_05150 [agaF] is linked to D-Galactosamine 6-phosphate (relation type not given).
The complex of agaV + I5818_05170 [agaE] + I5818_05165 [agaW] + I5818_05150 [agaF] is linked to N-Acetyl-D-galactosamine 6-phosphate (relation type not given).
I5818_04885 [crr]/I5818_05130 [crr]/I5818_22785 [crr] is linked to N-Acetylmuramic acid 6-phosphate (relation type not given).
The complex of treP + I5818_04885 [crr]/I5818_05130 [crr]/I5818_22785 [crr] is linked to alpha,alpha'-Trehalose 6-phosphate (relation type not given).
The complex of I5818_03790 [gatB] + I5818_03795 [gatC] + I5818_03785 [gatA] is linked to Galactitol 1-phosphate (relation type not given).
I5818_25505 [manP] activates D-Mannose 6-phosphate by phosphorylation.
I5818_20025 [cmtB]/I5818_22695 [mtlA] is linked to D-Mannitol 1-phosphate (relation type not given).
The complex of I5818_03855 [ulaA]/I5818_04715 [ulaA] + I5818_03865 [ulaC]/I5818_04705 [ulaC] + I5818_03860 [ulaB]/I5818_04710 [ulaB] is linked to L-Ascorbate 6-phosphate (relation type not given).
The complex of celB group + I5818_05245 [celA] group + I5818_05260 [celC] group is linked to N,N'-Diacetylchitobiose 6'-phosphate/6-Phospho-beta-D-glucosyl-(1,4)-D-glucose (relation type not given).
I5818_16855 [ptsH] activates I5818_01165 [fruA]/I5818_03825 [fruA] by phosphorylation.
D-Glucose is linked to I5818_04885 [crr]/I5818_05130 [crr]/I5818_22785 [crr] (relation type not given).
pfkB is linked to beta-D-Fructose 1,6-bisphosphate (relation type not given).
N-Acetyl-D-glucosamine is linked to I5818_02430 [nagE]/I5818_22775 [nagE] (relation type not given).
Maltose/D-Glucose is linked to the complex of malX/I5818_04875 [malX]/I5818_05125 [malX] + I5818_04885 [crr]/I5818_05130 [crr]/I5818_22785 [crr] (relation type not given).
D-Glucose/D-Glucoside is linked to I5818_23850 [ptsG] (relation type not given).
Fructoselysine/Glucoselysine is linked to the complex of I5818_22645 [gfrD] + I5818_22650 [gfrC] + I5818_22655 [gfrB] + I5818_22660 [gfrA] (relation type not given).
Sucrose is linked to I5818_25000 [scrA] (relation type not given).
Arbutin/Salicin/Cellobiose is linked to I5818_04885 [crr]/I5818_05130 [crr]/I5818_22785 [crr] (relation type not given).
N-Acetyl-D-galactosamine is linked to the complex of agaV + I5818_05170 [agaE] + I5818_05165 [agaW] + I5818_05150 [agaF] (relation type not given).
D-Galactosamine is linked to I5818_05150 [agaF] (relation type not given).
alpha,alpha-Trehalose is linked to the complex of treP + I5818_04885 [crr]/I5818_05130 [crr]/I5818_22785 [crr] (relation type not given).
N-Acetylmuramate is linked to I5818_04885 [crr]/I5818_05130 [crr]/I5818_22785 [crr] (relation type not given).
Galactitol is linked to the complex of I5818_03790 [gatB] + I5818_03795 [gatC] + I5818_03785 [gatA] (relation type not given).
Mannitol is linked to I5818_20025 [cmtB]/I5818_22695 [mtlA] (relation type not given).
D-Mannose activates I5818_25505 [manP] by phosphorylation.
Ascorbate is linked to the complex of I5818_03855 [ulaA]/I5818_04715 [ulaA] + I5818_03865 [ulaC]/I5818_04705 [ulaC] + I5818_03860 [ulaB]/I5818_04710 [ulaB] (relation type not given).
Cellobiose/Chitobiose is linked to the complex of celB group + I5818_05245 [celA] group + I5818_05260 [celC] group (relation type not given).

[Genes]
ptsP (I5818_16850): phosphoenolpyruvate--protein phosphotransferase [K08483; EC 2.7.3.9]
I5818_16855: phosphocarrier protein HPr [K02784]
I5818_23850: PTS transporter subunit IIABC [K20118; EC 2.7.1.199]
I5818_04885: PTS glucose transporter subunit IIA [K02777; EC 2.7.1.-]
I5818_05130: PTS glucose transporter subunit IIA [K02777; EC 2.7.1.-]
I5818_22785: PTS glucose transporter subunit IIA [K02777; EC 2.7.1.-]
I5818_02430: PTS transporter subunit EIIC [K02804; EC 2.7.1.193]
I5818_22775: PTS transporter subunit EIIBC [K02804; EC 2.7.1.193]
malX (I5818_04675): PTS maltose transporter subunit IICB [K02791; EC 2.7.1.199, 2.7.1.208]
I5818_04875: PTS transporter subunit EIIC [K02791; EC 2.7.1.199, 2.7.1.208]
I5818_05125: PTS transporter subunit EIIC [K02791; EC 2.7.1.199, 2.7.1.208]
I5818_25000: PTS transporter subunit EIIC [K02810; EC 2.7.1.211]
treP (I5818_05760): PTS system trehalose-specific EIIBC component [K02819; EC 2.7.1.201]
I5818_25505: PTS sugar transporter subunit IIA [K25814; EC 2.7.1.191]
I5818_20025: PTS sugar transporter subunit IIA [K02798; EC 2.7.1.197]
I5818_22695: PTS mannitol transporter subunit IICBA [K02800; EC 2.7.1.197]
I5818_05260: PTS lactose/cellobiose transporter subunit IIA [K02759; EC 2.7.1.196, 2.7.1.205]
I5818_13785: PTS lactose/cellobiose transporter subunit IIA [K02759; EC 2.7.1.196, 2.7.1.205]
I5818_20050: PTS lactose/cellobiose transporter subunit IIA [K02759; EC 2.7.1.196, 2.7.1.205]
I5818_22190: PTS lactose/cellobiose transporter subunit IIA [K02759; EC 2.7.1.196, 2.7.1.205]
I5818_05245: PTS sugar transporter subunit IIB [K02760; EC 2.7.1.196, 2.7.1.205]
I5818_13780: hypothetical protein [K02760; EC 2.7.1.196, 2.7.1.205]
I5818_13790: PTS sugar transporter subunit IIB [K02760; EC 2.7.1.196, 2.7.1.205]
I5818_20055: PTS sugar transporter subunit IIB [K02760; EC 2.7.1.196, 2.7.1.205]
I5818_22200: PTS sugar transporter subunit IIB [K02760; EC 2.7.1.196, 2.7.1.205]
I5818_05250: PTS sugar transporter subunit IIC [K02761]
celB (I5818_13795): PTS cellobiose transporter subunit IIC [K02761]
I5818_20045: PTS sugar transporter subunit IIC [K02761]
I5818_22195: PTS sugar transporter subunit IIC [K02761]
I5818_22660: PTS sugar transporter subunit IIA [K19506; EC 2.7.1.-]
I5818_22655: PTS sugar transporter subunit IIB [K19507; EC 2.7.1.-]
I5818_22650: PTS sugar transporter subunit IIC [K19508]
I5818_22645: PTS system mannose/fructose/sorbose family transporter subunit IID [K19509]
I5818_05150: PTS sugar transporter subunit IIA [K02744; EC 2.7.1.-]
agaV (I5818_05160): PTS N-acetylgalactosamine transporter subunit IIB [K02745; EC 2.7.1.-]
I5818_05165: PTS sugar transporter subunit IIC [K02746]
I5818_05170: PTS system mannose/fructose/sorbose family transporter subunit IID [K02747]
I5818_03785: PTS sugar transporter subunit IIA [K02773; EC 2.7.1.200]
I5818_03790: PTS fructose transporter subunit IIB [K02774; EC 2.7.1.200]
I5818_03795: PTS galactitol transporter subunit IIC [K02775]
I5818_03865: PTS sugar transporter subunit IIA [K02821; EC 2.7.1.194]
I5818_04705: PTS sugar transporter subunit IIA [K02821; EC 2.7.1.194]
I5818_03860: PTS sugar transporter subunit IIB [K02822; EC 2.7.1.194]
I5818_04710: PTS sugar transporter subunit IIB [K02822; EC 2.7.1.194]
I5818_03855: PTS ascorbate transporter subunit IIC [K03475]
I5818_04715: PTS ascorbate transporter subunit IIC [K03475]
I5818_01165: PTS sugar transporter subunit IIA [K02770; EC 2.7.1.202]
I5818_03825: PTS sugar transporter subunit IIA [K02770; EC 2.7.1.202]
pfkB (I5818_01160): 1-phosphofructokinase [K00882; EC 2.7.1.56]
